Ubiquinone biosynthesis in Suhomyces tanzawaensis NRRL Y-17324

Class: Cofactor biosynthesis. Proteins placed by automatic annotation (unreviewed entries).

Member: 2-methoxy-6-polyprenyl-1,4-benzoquinol methylase (EC 2.1.1.201). Genes: COQ5 (CANTADRAFT_89402, A0A1E4SK12)
  a 2-methoxy-6-(all-trans-polyprenyl)benzene-1,4-diol + S-adenosyl-L-methionine = a 5-methoxy-2-methyl-3-(all-trans-polyprenyl)benzene-1,4-diol + S-adenosyl-L-homocysteine + H(+) [RHEA:28286]
Member: 3-demethylubiquinol 3-O-methyltransferase (EC 2.1.1.64); polyprenyldihydroxybenzoate methyltransferase (EC 2.1.1.114). Genes: COQ3 (CANTADRAFT_43784, A0A1E4SR08)
  a 3-demethylubiquinol + S-adenosyl-L-methionine = a ubiquinol + S-adenosyl-L-homocysteine + H(+) [RHEA:44380]
  a 3-demethylubiquinone + S-adenosyl-L-methionine = a ubiquinone + S-adenosyl-L-homocysteine [RHEA:81215]
  a 3,4-dihydroxy-5-(all-trans-polyprenyl)benzoate + S-adenosyl-L-methionine = a 4-hydroxy-3-methoxy-5-(all-trans-polyprenyl)benzoate + S-adenosyl-L-homocysteine + H(+) [RHEA:44452]
Member: 4-hydroxybenzoate polyprenyltransferase (EC 2.5.1.39). Genes: COQ2 (CANTADRAFT_5285, A0A1E4SJ84)
  an all-trans-polyprenyl diphosphate + 4-hydroxybenzoate = a 4-hydroxy-3-(all-trans-polyprenyl)benzoate + diphosphate [RHEA:44504]
Member: 4-hydroxy-3-methoxy-5-polyprenylbenzoate decarboxylase (EC 4.1.1.130). Genes: COQ4 (CANTADRAFT_89920, A0A1E4SLH2)
  a 4-hydroxy-3-methoxy-5-(all-trans-polyprenyl)benzoate + H(+) = a 2-methoxy-6-(all-trans-polyprenyl)phenol + CO2 [RHEA:81179]
Member: 4-hydroxy-3-polyprenylbenzoate 5-hydroxylase (EC 1.14.15.45); 2-methoxy-6-polyprenylphenol 4-hydroxylase (EC 1.14.15.46). Genes: COQ6 (CANTADRAFT_49537, A0A1E4SLF7)
  a 4-hydroxy-3-(all-trans-polyprenyl)benzoate + 2 reduced [2Fe-2S]-[ferredoxin] + O2 + 2 H(+) = a 3,4-dihydroxy-5-(all-trans-polyprenyl)benzoate + 2 oxidized [2Fe-2S]-[ferredoxin] + H2O [RHEA:81195]
  a 2-methoxy-6-(all-trans-polyprenyl)phenol + 2 reduced [2Fe-2S]-[ferredoxin] + O2 + 2 H(+) = a 2-methoxy-6-(all-trans-polyprenyl)benzene-1,4-diol + 2 oxidized [2Fe-2S]-[ferredoxin] + H2O [RHEA:81183]
Other members. Genes: CANTADRAFT_20924 (A0A1E4SJL1)
